Pathway: Glyoxylate and dicarboxylate metabolism - Azospirillum brasilense Az39
KEGG pathway abq00630
Organism: Azospirillum brasilense Az39 (Prokaryotes > Bacteria > Alphaproteobacteria > Azospirillum)
Derived from the reference map by orthology, which does not show that the pathway is active here.
Class: Metabolism > Carbohydrate metabolism

Glyoxylate cycle (module M00012, complete in this genome)
1) Acetyl-CoA + Oxaloacetate <=> Citrate. Citrate + CoA <=> Acetyl-CoA + H2O + Oxaloacetate (R00351, EC 2.3.3.1, 2.3.3.5). Catalysed by citrate synthase: gltA (ABAZ39_08140), gltA (ABAZ39_24420); 2-methylcitrate synthase: ABAZ39_16245.
2) Citrate <=> cis-Aconitate. Citrate <=> cis-Aconitate + H2O (R01325, EC 4.2.1.3). Catalysed by aconitate hydratase: ABAZ39_01095; aconitate hydratase 2 / 2-methylisocitrate dehydratase: ABAZ39_22880.
3) cis-Aconitate <=> Isocitrate. Isocitrate <=> cis-Aconitate + H2O (R01900, EC 4.2.1.3). Catalysed by aconitate hydratase: ABAZ39_01095; aconitate hydratase 2 / 2-methylisocitrate dehydratase: ABAZ39_22880.
4) Isocitrate => Glyoxylate. Isocitrate <=> Succinate + Glyoxylate (R00479, EC 4.1.3.1). Catalysed by isocitrate/methylisocitrate lyase: ABAZ39_13455.
5) Acetyl-CoA + Glyoxylate <=> (S)-Malate. (S)-Malate + CoA <=> Acetyl-CoA + H2O + Glyoxylate (R00472, EC 2.3.3.9). Catalysed by malate synthase: ABAZ39_01350, ABAZ39_10150.
6) (S)-Malate <=> Oxaloacetate. (S)-Malate + NAD+ <=> Oxaloacetate + NADH + H+ (R00342, EC 1.1.1.37). Catalysed by malate dehydrogenase: ABAZ39_12205.

Propanoyl-CoA metabolism, propanoyl-CoA => succinyl-CoA (module M00741, complete in this genome)
1) Propanoyl-CoA => (S)-Methylmalonyl-CoA. ATP + Propanoyl-CoA + HCO3- <=> ADP + Orthophosphate + (S)-Methylmalonyl-CoA (R01859, EC 6.4.1.3). Catalysed by propionyl-CoA carboxylase alpha subunit: ABAZ39_21945; propionyl-CoA carboxylase beta subunit: ABAZ39_21950.
2) (S)-Methylmalonyl-CoA => (R)-Methylmalonyl-CoA. (R)-Methylmalonyl-CoA <=> (S)-Methylmalonyl-CoA (R02765, EC 5.1.99.1). Catalysed by methylmalonyl-CoA/ethylmalonyl-CoA epimerase: ABAZ39_08305.
3) (R)-Methylmalonyl-CoA <=> Succinyl-CoA (R00833, EC 5.4.99.2). Catalysed by methylmalonyl-CoA mutase: ABAZ39_16200, ABAZ39_16205, ABAZ39_21935.

Ethylmalonyl pathway (module M00373, partly present)
1) Acetyl-CoA => Acetoacetyl-CoA. 2 Acetyl-CoA <=> CoA + Acetoacetyl-CoA (R00238, EC 2.3.1.9). Catalysed by acetyl-CoA C-acetyltransferase: ABAZ39_24635, ABAZ39_25300, ABAZ39_27860, ABAZ39_30910.
2) Acetoacetyl-CoA => (R)-3-Hydroxybutanoyl-CoA. (R)-3-Hydroxybutanoyl-CoA + NADP+ <=> Acetoacetyl-CoA + NADPH + H+ (R01977, EC 1.1.1.36). Catalysed by acetoacetyl-CoA reductase: ABAZ39_24060, ABAZ39_30915.
3) (R)-3-Hydroxybutanoyl-CoA => Crotonoyl-CoA. (R)-3-Hydroxybutanoyl-CoA <=> Crotonoyl-CoA + H2O (R03027, EC 4.2.1.55). Catalysed by 3-hydroxybutyryl-CoA dehydratase: ABAZ39_10485, ABAZ39_28990.
4) Crotonoyl-CoA => (2S)-Ethylmalonyl-CoA. Reaction R09291. No gene is listed for this step.
5) (2S)-Ethylmalonyl-CoA <=> (2R)-Ethylmalonyl-CoA (R09979, EC 5.1.99.1). Catalysed by methylmalonyl-CoA/ethylmalonyl-CoA epimerase: ABAZ39_08305.
6) (2R)-Ethylmalonyl-CoA => (2S)-Methylsuccinyl-CoA. Reaction R09292. No gene is listed for this step.
7) (2S)-Methylsuccinyl-CoA => 2-Methylfumaryl-CoA. (2S)-Methylsuccinyl-CoA + Electron-transferring flavoprotein <=> 2-Methylfumaryl-CoA + Reduced electron-transferring flavoprotein (R09293, EC 1.3.8.12). Catalysed by (2S)-methylsuccinyl-CoA dehydrogenase: ABAZ39_30385.
8) 2-Methylfumaryl-CoA => L-erythro-3-Methylmalyl-CoA. Reaction R05076. No gene is listed for this step.
9) L-erythro-3-Methylmalyl-CoA => Propanoyl-CoA + Glyoxylate. Reaction R00934. No gene is listed for this step.
10) Glyoxylate <=> L-Malyl-CoA. Reaction R00473. No gene is listed for this step.
11) L-Malyl-CoA => (S)-Malate. Reaction R10612. No gene is listed for this step.
12) From the product of step 9: Propanoyl-CoA => (S)-Methylmalonyl-CoA. Reaction R01859 (ABAZ39_21945, ABAZ39_21950), as in step 1 of module M00741.
13) (S)-Methylmalonyl-CoA => (R)-Methylmalonyl-CoA. Reaction R02765 (ABAZ39_08305), as in step 2 of module M00741.
14) (R)-Methylmalonyl-CoA => Succinyl-CoA. Reaction R00833 (ABAZ39_16200, ABAZ39_16205, ABAZ39_21935), as in step 3 of module M00741.

Further reactions
- 2-Phosphoglycolate => Glycolate. 2-Phosphoglycolate + H2O <=> Glycolate + Orthophosphate (R01334, EC 3.1.3.18). Catalysed by phosphoglycolate phosphatase: ABAZ39_05560, ABAZ39_08640, ABAZ39_17480, ABAZ39_32665.
- Glycolate + Oxygen <=> Glyoxylate + Hydrogen peroxide (R00475, EC 1.1.3.15). Catalysed by glycolate dehydrogenase FAD-linked subunit: ABAZ39_09855; glycolate dehydrogenase FAD-binding subunit: ABAZ39_09850; glycolate dehydrogenase iron-sulfur subunit: ABAZ39_09845.
- Hydrogen peroxide => Oxygen. 2 Hydrogen peroxide <=> Oxygen + 2 H2O (R00009, EC 1.11.1.6). Catalysed by catalase: ABAZ39_13355, ABAZ39_31705.
- Glycine => L-Serine. 5,10-Methylenetetrahydrofolate + Glycine + H2O <=> Tetrahydrofolate + L-Serine (R00945, EC 2.1.2.1). Catalysed by glycine hydroxymethyltransferase: glyA (ABAZ39_05890).
- Hydroxypyruvate => D-Glycerate. D-Glycerate + NAD+ <=> Hydroxypyruvate + NADH + H+ (R01388, EC 1.1.1.26, 1.1.1.81). Catalysed by glyoxylate reductase: ABAZ39_14520; glyoxylate/hydroxypyruvate reductase: ABAZ39_01900.
- Hydroxypyruvate => D-Glycerate. D-Glycerate + NADP+ <=> Hydroxypyruvate + NADPH + H+ (R01392, EC 1.1.1.79, 1.1.1.81). Catalysed by glyoxylate/hydroxypyruvate reductase: ABAZ39_01900.
- Glycine => Ammonia. Glycine + Tetrahydrofolate + NAD+ <=> 5,10-Methylenetetrahydrofolate + Ammonia + CO2 + NADH + H+ (R01221, EC 1.4.1.27). Catalysed by glycine cleavage system P protein (glycine dehydrogenase) subunit 1: ABAZ39_04645; glycine cleavage system P protein (glycine dehydrogenase) subunit 2: ABAZ39_04650; dihydrolipoyl dehydrogenase: ABAZ39_02060, ABAZ39_17550; glycine cleavage system T protein (aminomethyltransferase): gcvT (ABAZ39_04635); glycine cleavage system H protein: ABAZ39_04640.
- Glyoxylate => 2-Hydroxy-3-oxopropanoate. 2 Glyoxylate <=> 2-Hydroxy-3-oxopropanoate + CO2 (R00013, EC 4.1.1.47). Catalysed by tartronate-semialdehyde synthase: ABAZ39_07555.
- Formate <=> CO2. Formate + NAD+ <=> H+ + CO2 + NADH (R00519, EC 1.17.1.9). Catalysed by formate dehydrogenase major subunit: ABAZ39_10325, ABAZ39_15685, ABAZ39_16960, ABAZ39_21610, ABAZ39_32370; formate dehydrogenase iron-sulfur subunit: ABAZ39_10320, ABAZ39_15680, ABAZ39_16965, ABAZ39_21605; formate dehydrogenase subunit delta: ABAZ39_16950; formate dehydrogenase subunit gamma: ABAZ39_10310, ABAZ39_15675, ABAZ39_16970, ABAZ39_21600; formate dehydrogenase beta subunit: ABAZ39_32375.
- Oxalyl-CoA => Formyl-CoA. Oxalyl-CoA <=> Formyl-CoA + CO2 (R01908, EC 4.1.1.8). Catalysed by oxalyl-CoA decarboxylase: ABAZ39_07620, ABAZ39_32380.
- Formyl-CoA => Oxalyl-CoA + Formate. Formyl-CoA + Oxalate <=> Formate + Oxalyl-CoA (R07290, EC 2.8.3.16). Catalysed by formyl-CoA transferase: ABAZ39_07615, ABAZ39_26520, ABAZ39_32350.
- Glycolate <=> Glyoxylate. Glycolate + NADP+ <=> Glyoxylate + NADPH + H+ (R00465, EC 1.1.1.79). Catalysed by glyoxylate/hydroxypyruvate reductase: ABAZ39_01900.
- Glycolate => Glyoxylate. Glycolate + Acceptor <=> Glyoxylate + Reduced acceptor (R00476, EC 1.1.99.14). Catalysed by glycolate dehydrogenase FAD-linked subunit: ABAZ39_09855; glycolate dehydrogenase FAD-binding subunit: ABAZ39_09850; glycolate dehydrogenase iron-sulfur subunit: ABAZ39_09845.
- Glycolate <=> Glyoxylate. Glycolate + NAD+ <=> Glyoxylate + NADH + H+ (R00717, EC 1.1.1.26). Catalysed by glyoxylate reductase: ABAZ39_14520.
- L-Glutamate => L-Glutamine. ATP + L-Glutamate + Ammonia <=> ADP + Orthophosphate + L-Glutamine (R00253, EC 6.3.1.2). Catalysed by glutamine synthetase: ABAZ39_06770, glnA (ABAZ39_08465).
- Hydroxypyruvate <=> 2-Hydroxy-3-oxopropanoate (R01394, EC 5.3.1.22). Catalysed by hydroxypyruvate isomerase: ABAZ39_07560.
- D-Glycerate <=> 2-Hydroxy-3-oxopropanoate. D-Glycerate + NAD+ <=> 2-Hydroxy-3-oxopropanoate + NADH + H+ (R01745, EC 1.1.1.60). Catalysed by 2-hydroxy-3-oxopropionate reductase: ABAZ39_07565.
- D-Glycerate <=> 2-Hydroxy-3-oxopropanoate. D-Glycerate + NADP+ <=> 2-Hydroxy-3-oxopropanoate + NADPH + H+ (R01747, EC 1.1.1.60). Catalysed by 2-hydroxy-3-oxopropionate reductase: ABAZ39_07565.
- D-Glycerate => 2-Phospho-D-glycerate. D-Glycerate + ATP <=> 2-Phospho-D-glycerate + ADP (R08572, EC 2.7.1.165). Catalysed by glycerate 2-kinase: ABAZ39_07570.
- Acetate => Acetyl-CoA. ATP + Acetate + CoA <=> AMP + Diphosphate + Acetyl-CoA (R00235, EC 6.2.1.1). Catalysed by acetyl-CoA synthetase: ABAZ39_12800, ABAZ39_20310, ABAZ39_24685.
- 4-Hydroxy-2-oxoglutarate <=> Pyruvate + Glyoxylate (R00470, EC 4.1.3.42). Catalysed by 2-dehydro-3-deoxyphosphogluconate aldolase / (4S)-4-hydroxy-2-oxoglutarate aldolase: ABAZ39_30515.
- N-Formylderivatives => Formate. Formamide + H2O <=> Formate + Ammonia (R00524, EC 3.5.1.49). Catalysed by formamidase: ABAZ39_16455.
- N-Formylderivatives => Formate. N-Formyl-L-glutamate + H2O <=> Formate + L-Glutamate (R00525, EC 3.5.1.68). Catalysed by N-formylglutamate deformylase: ABAZ39_07405, ABAZ39_23240.
- N-Formylderivatives => Formate. 10-Formyltetrahydrofolate + H2O <=> Formate + Tetrahydrofolate (R00944, EC 3.5.1.10). Catalysed by formyltetrahydrofolate deformylase: ABAZ39_18135.

Compounds on the reference map, across all species
Oxygen; CO2; Ammonia; Pyruvate; Acetyl-CoA; L-Glutamate; 2-Oxoglutarate; Hydrogen peroxide; Acetate; Oxaloacetate; Glycine; Succinate; Glyoxylate; Formate; L-Glutamine; L-Serine; Succinyl-CoA; Propanoyl-CoA; Glycerone phosphate; Butanoyl-CoA; (S)-Malate; Citrate; Glycolate; Hydroxypyruvate; 3-Phospho-D-glycerate; Oxalate; D-Glycerate; Glycolaldehyde; Isocitrate; Oxalyl-CoA; Acetoacetyl-CoA; cis-Aconitate; meso-Tartaric acid; 2-Phospho-D-glycerate; (S)-Methylmalonyl-CoA; Formyl-CoA; Crotonoyl-CoA; Pentanoyl-CoA; (R,R)-Tartaric acid; Dihydroxyfumarate; 2-Phosphoglycolate; 4-Hydroxy-2-oxoglutarate; 2-Hydroxy-3-oxopropanoate; D-Ribulose 1,5-bisphosphate; (R)-Methylmalonyl-CoA; Ethylene glycol; Mesaconate; 3-Ethylmalate; 3-Oxalomalate; 3-Propylmalate; Formyl phosphate; 2-Hydroxy-3-oxoadipate; 2-Hydroxy-3-oxosuccinate; trans-2,3-Epoxysuccinate; (R)-3-Hydroxybutanoyl-CoA; L-threo-3-Methylaspartate; L-Malyl-CoA; L-erythro-3-Methylmalyl-CoA; 2-Methylfumaryl-CoA; N-Formylderivatives; (2S)-Ethylmalonyl-CoA; (2S)-Methylsuccinyl-CoA; (2R)-Ethylmalonyl-CoA; D-Ribulose 1-phosphate

Modules complete in this genome
- Glyoxylate cycle (M00012)
- Propanoyl-CoA metabolism, propanoyl-CoA => succinyl-CoA (M00741)
- Glycine cleavage system (M00621)

Related pathways
- Glycolysis / Gluconeogenesis; Citrate cycle (TCA cycle); Pentose phosphate pathway; Ascorbate and aldarate metabolism; Fatty acid degradation; Purine metabolism; Alanine, aspartate and glutamate metabolism; Glycine, serine and threonine metabolism; Pyruvate metabolism; Carbon fixation by Calvin cycle; Vitamin B6 metabolism; Nitrogen metabolism
